# External stimuli response > pathogen > pattern-triggered immunity (PTI) network > bacterial elicitor response > FLS2-BAK1 flagellin receptor complex

Organism: Malus domestica
Source: MapMan bin assignment (PLAZA 5.0)

External stimuli response > pathogen > pattern-triggered immunity (PTI) network > bacterial elicitor response > FLS2-BAK1 flagellin receptor complex > flagellin receptor protein kinase component (FLS2) (1):
MD05G1289000

External stimuli response > pathogen > pattern-triggered immunity (PTI) network > bacterial elicitor response > FLS2-BAK1 flagellin receptor complex > co-receptor kinase component (BAK1) (8):
- MD15G1412700
- MD15G1414000
- MD17G1003100
- MD10G1043100
- MD15G1413200
- MD15G1413300
- MD15G1413000
- MD08G1221700

External stimuli response > pathogen > pattern-triggered immunity (PTI) network > bacterial elicitor response > FLS2-BAK1 flagellin receptor complex > dynamically associated protein kinase (BIK1) (5):
MD07G1199400, MD12G1142600, MD03G1092200, MD04G1129600, MD00G1012300

Identifier: 26.9.1.1.1
Parent bin: External stimuli response > pathogen > pattern-triggered immunity (PTI) network > bacterial elicitor response
Child terms with annotated genes: External stimuli response > pathogen > pattern-triggered immunity (PTI) network > bacterial elicitor response > FLS2-BAK1 flagellin receptor complex > flagellin receptor protein kinase component (FLS2) (1); External stimuli response > pathogen > pattern-triggered immunity (PTI) network > bacterial elicitor response > FLS2-BAK1 flagellin receptor complex > co-receptor kinase component (BAK1) (8); External stimuli response > pathogen > pattern-triggered immunity (PTI) network > bacterial elicitor response > FLS2-BAK1 flagellin receptor complex > dynamically associated protein kinase (BIK1) (5)
